Organism: Davidia involucrata
Source: MapMan bin assignment (PLAZA 5.0)

Oxygen-dependent (1):
Dinv05290

Oxygen-independent (1):
Dinv11106

MapMan bin: Coenzyme metabolism > tetrapyrrol biosynthesis > protoporphyrin IX formation > coproporphyrinogen III oxidase activities
Identifier: 7.12.4.2
Parent bin: Coenzyme metabolism > tetrapyrrol biosynthesis > protoporphyrin IX formation
Child terms with annotated genes: Coenzyme metabolism > tetrapyrrol biosynthesis > protoporphyrin IX formation > coproporphyrinogen III oxidase activities > oxygen-dependent coproporphyrinogen III oxidase (HemF) (1); Coenzyme metabolism > tetrapyrrol biosynthesis > protoporphyrin IX formation > coproporphyrinogen III oxidase activities > oxygen-independent coproporphyrinogen III oxidase (HemN) (1)
